Organism: Digitaria exilis
Source: MapMan bin assignment (PLAZA 5.0)

Component (3):
Dexi5B01G0040030, DexiUA01G0011780, DexiUA01G0014180

Component (1):
Dexi6B01G0012200

MapMan bin: Vesicle trafficking > post-Golgi trafficking > vesicle tethering > RAB5-RAB7-dependent pathway > MON1-CCZ1 RAB7 nucleotide exchange factor complex
Identifier: 22.3.4.5.5
Parent bin: Vesicle trafficking > post-Golgi trafficking > vesicle tethering > RAB5-RAB7-dependent pathway
Child terms with annotated genes: Vesicle trafficking > post-Golgi trafficking > vesicle tethering > RAB5-RAB7-dependent pathway > MON1-CCZ1 RAB7 nucleotide exchange factor complex > component MON1/SAND (3); Vesicle trafficking > post-Golgi trafficking > vesicle tethering > RAB5-RAB7-dependent pathway > MON1-CCZ1 RAB7 nucleotide exchange factor complex > component CCZ1 (1)
